Mismatch repair - Acidimicrobium ferrooxidans
KEGG pathway afo03430
Organism: Acidimicrobium ferrooxidans (Prokaryotes > Bacteria > Actinomycetota > Acidimicrobium)
Derived from the reference map by orthology, which does not show that the pathway is active here.
Only part of this genome's gene assignments is listed here.
Class: Genetic Information Processing > Replication and repair

[Genes]
  Afer_1554: DNA ligase, NAD-dependent [K01972; EC 6.5.1.2]
  Afer_1638: DNA polymerase III, alpha subunit [K02337; EC 2.7.7.7]
  Afer_0002: DNA polymerase III, beta subunit [K02338; EC 2.7.7.7]
  Afer_1303: DNA polymerase III delta subunit-like protein [K02340; EC 2.7.7.7]
  Afer_1467: Exonuclease RNase T and DNA polymerase III [K02342; EC 2.7.7.7]
  Afer_0102: DNA polymerase III, subunits gamma and tau [K02343; EC 2.7.7.7]
  Afer_0044: single-strand binding protein [K03111]
  Afer_1869: single-strand binding protein [K03111]
  Afer_1188: Exodeoxyribonuclease VII [K03601; EC 3.1.11.6]
  Afer_0461: UvrD/REP helicase [K03657; EC 5.6.2.4]
  Afer_1726: UvrD/REP helicase [K03657; EC 5.6.2.4]
